Organism: Chloroherpeton thalassium ATCC 35110. Proteins placed by automatic annotation (unreviewed entries).

Member: molybdopterin molybdotransferase (EC 2.10.1.1). Genes: Ctha_0864 (B3QWW8)
  adenylyl-molybdopterin + molybdate = Mo-molybdopterin + AMP + H(+) [RHEA:35047]
Member: GTP 3',8-cyclase (EC 4.1.99.22). Genes: moaA (Ctha_0875, B3QWX9)
  GTP + AH2 + S-adenosyl-L-methionine = (8S)-3',8-cyclo-7,8-dihydroguanosine 5'-triphosphate + 5'-deoxyadenosine + L-methionine + A + H(+) [RHEA:49576]
Member: cyclic pyranopterin monophosphate synthase (EC 4.6.1.17). Genes: moaC (Ctha_0863, B3QWW7)
  (8S)-3',8-cyclo-7,8-dihydroguanosine 5'-triphosphate = cyclic pyranopterin phosphate + diphosphate [RHEA:49580]
Other members. Genes: Ctha_1354 (B3QZC4)

Pathway: molybdopterin biosynthesis (cofactor biosynthesis) in Chloroherpeton thalassium ATCC 35110.
